# Solute transport > channels > chloride anion channel (VCCN)

Organism: Selaginella moellendorffii
Source: MapMan bin assignment (PLAZA 5.0)

Genes assigned to this bin (1):
- SMO364G0338

Identifier: 24.3.8
Parent bin: Solute transport > channels
